# Integrated stress response (ISR) signaling pathway - Pontibacter actiniarum
KEGG pathway pact04156
Organism: Pontibacter actiniarum (Prokaryotes > Bacteria > Bacteroidota > Pontibacter)
Genes are placed on KEGG's reference pathway by orthology. The organism may not use every step.
Only part of this genome's gene assignments is listed here.
Class: Cellular Processes > Cell growth and death

Genes:
CA264_05285: molecular chaperone GroEL [K04077; EC 5.6.1.7]
